Quorum sensing - Zunongwangia profunda
KEGG pathway zpr02024
Organism: Zunongwangia profunda (Prokaryotes > Bacteria > Bacteroidota > Zunongwangia)
The steps and any description are KEGG's general ones. This genome's genes are matched to them by orthology.
Class: Cellular Processes > Cellular community - prokaryotes

## Genes
ZPR_0835: anthranilate synthase component I [K01657; EC 4.1.3.27]
ZPR_0834: anthranilate synthase component II [K01658; EC 4.1.3.27]
ZPR_1366: two component transcriptional regulator, winged helix family [K07667]
ZPR_3051: histidine kinase [K20263; EC 2.7.13.3]
ZPR_2471: long-chain-fatty-acid--CoA ligase [K01897; EC 6.2.1.3]
ZPR_1042: transcriptional regulator [K10914]
ZPR_3082: transcriptional regulator, Crp/Fnr family protein [K10914]
ZPR_0355: putative glycosidase [K01218; EC 3.2.1.78]
ZPR_0354: mannase precursor [K01218; EC 3.2.1.78]
ZPR_3586: bifunctional riboflavin biosynthesis protein RibD [K11752; EC 3.5.4.26, 1.1.1.193]
ZPR_0291: OprM-like outer membrane efflux protein [K18139]
ZPR_4344: multidrug resistance protein, FusA/NodT family protein [K18139]
ZPR_1960: outer membrane efflux family protein [K18139]
ZPR_4399: probable bacteriocin/lantibiotic ABC transporter, ATP-binding protein [K20344]
ZPR_4404: secretion protein HlyD family protein [K20345]
ZPR_2909: putative inner membrane protein translocase component YidC [K03217]
ZPR_3791: bifunctional preprotein translocase subunit SecD/SecF [K12257]
ZPR_1162: preprotein translocase subunit SecE [K03073]
ZPR_4157: preprotein translocase SecG subunit [K03075]
ZPR_3855: preprotein translocase subunit SecY [K03076]
ZPR_0858: YajC family protein [K03210]
ZPR_1082: preprotein translocase subunit SecA [K03070; EC 7.4.2.8]
ZPR_1244: signal recognition particle-docking protein FtsY [K03110]
ZPR_3836: signal recognition particle protein [K03106; EC 3.6.5.4]
ZPR_3206: phospholipase C [K01114; EC 3.1.4.3]
